L-cysteine biosynthesis in Nicotiana sylvestris

Class: Amino-acid biosynthesis. Proteins placed by automatic annotation (unreviewed entries).

Other members. Genes: LOC104213953 (A0A1U7V0N9), LOC104217336 (A0A1U7VLL1), LOC104239731 (A0A1U7XPE2)
